Clusters of the STRING functional association network
Organism: Candidatus Liberibacter solanacearum CLso-ZC1
Each line gives the genes, then the name.

CKC_RS00730, CKC_RS00735, CKC_RS00740, CKC_RS00745, CKC_RS00750 -> Amine metabolic process, and Uracil-DNA glycosylase-like
CKC_RS01300, CKC_RS01310, CKC_RS06255, pdxJ, pdxH, CKC_RS03855, CKC_04015 -> Mixed, incl. Pyridoxine biosynthesis, and Alanine racemase, N-terminal
nhaA, CKC_RS02845, kup, CKC_04495, CKC_RS06220, CKC_RS04310 -> Mixed, incl. Antiport, and AAA domain
CKC_RS00140, CKC_00145, CKC_RS00150, ygfZ, CKC_RS00175, CKC_00180, rirA, CKC_RS01810, sufB, sufC, CKC_RS06305, sufD, CKC_RS06405, CKC_RS03185, CKC_RS03190, sufA, CKC_RS03200, CKC_RS03325, CKC_04290, CKC_RS04135, grxD, CKC_RS04145, gluP, CKC_RS05325, erpA -> Mixed, incl. Iron-sulfur cluster assembly, and BolA protein
CKC_RS00140, rirA, CKC_RS01810, sufB, sufC, CKC_RS06305, sufD, CKC_RS06405, CKC_RS03185, CKC_RS03190, sufA, CKC_RS03200, CKC_RS03325, CKC_04290, CKC_RS04135, grxD, CKC_RS04145, gluP, CKC_RS05325, erpA -> Mixed, incl. Iron-sulfur cluster assembly, and BolA protein
rirA, CKC_RS01810, sufB, sufC, CKC_RS06305, sufD, CKC_RS03185, CKC_RS03190, sufA, CKC_RS03200, CKC_RS03325, CKC_RS05325, erpA -> Iron-sulfur cluster assembly, and Cysteine desulfurase
sufB, sufC, CKC_RS06305, sufD, CKC_RS03185 -> Iron-sulfur cluster assembly complex
rirA, CKC_RS01810, sufA, CKC_RS03325, CKC_RS05325, erpA -> FeS cluster biogenesis, and Iron ion binding
CKC_RS00140, CKC_04290, CKC_RS04135, grxD, CKC_RS04145 -> BolA protein, and MFS transporter superfamily
CKC_00145, CKC_RS00150, ygfZ, CKC_RS00175, CKC_00180 -> Mixed, incl. Transposition, and GTP-binding protein TrmE/Aminomethyltransferase GcvT, domain 1
CKC_02595, CKC_02600, CKC_02615, CKC_RS03535, CKC_RS03540 -> Transglycosylase SLT domain, and Thioesterase superfamily
CKC_RS00265, CKC_RS00990, CKC_RS06235, CKC_RS06240, CKC_01045, CKC_RS01010, CKC_RS01015, CKC_RS01020, CKC_RS01025, CKC_RS01030, CKC_RS01035, CKC_RS01040, CKC_RS01045, CKC_RS01050, CKC_RS01055, CKC_RS01060, CKC_01110, CKC_RS06115, CKC_RS01070, CKC_RS06445, CKC_RS02460, CKC_02515, CKC_RS03980, CKC_RS03985, hhe, CKC_05210, CKC_RS05630, CKC_RS05635, CKC_RS05640, CKC_RS05645, CKC_RS05650, CKC_RS05655, CKC_RS05660, CKC_05855, CKC_RS06165, CKC_05865, CKC_05870, CKC_RS05670, CKC_RS05675, CKC_RS05680, CKC_RS06345, CKC_RS06350, CKC_RS06355, CKC_RS06360, CKC_05915, CKC_RS05705, CKC_RS05710, CKC_RS05715, CKC_RS05720, CKC_RS05725, CKC_RS05730, CKC_RS05735, CKC_RS05740, CKC_RS05745, CKC_RS05750, CKC_RS05755, CKC_RS05760, CKC_05980, CKC_RS06170, CKC_RS05765 -> Mixed, incl. DNA metabolic process, and BRO N-terminal domain
rpsD, rpsK, rpsM, rpsQ, rpsC, rpsS, rpsJ -> Mixed, incl. Small ribosomal subunit, and mRNA binding
CKC_RS00990, CKC_RS06235, CKC_RS06240, CKC_01045, CKC_RS01010, CKC_RS01015, CKC_RS01020, CKC_RS01025, CKC_RS01030, CKC_RS01035, CKC_RS01040, CKC_RS01045, CKC_RS01050, CKC_RS01055, CKC_RS01060, CKC_01110, CKC_RS06115, CKC_RS01070, CKC_RS06345, CKC_RS06350, CKC_RS06355, CKC_RS06360, CKC_05915, CKC_RS05705, CKC_RS05710, CKC_RS05715, CKC_RS05720, CKC_RS05725, CKC_RS05730, CKC_RS05735, CKC_RS05740, CKC_RS05745, CKC_RS05750, CKC_RS05755, CKC_RS05760, CKC_05980, CKC_RS06170, CKC_RS05765 -> Mixed, incl. DNA replication, and Nuclease activity
CKC_RS00990, CKC_RS06345, CKC_RS06350, CKC_RS06355, CKC_RS06360, CKC_05915, CKC_RS05705, CKC_RS05710, CKC_RS05715, CKC_RS05720, CKC_RS05725, CKC_RS05730, CKC_RS05735, CKC_RS05740, CKC_RS05745, CKC_RS05750, CKC_RS05755, CKC_RS05760, CKC_05980, CKC_RS06170, CKC_RS05765 -> Mostly uncharacterized, incl. DNA replication, synthesis of RNA primer, and SNF2, N-terminal
CKC_RS00990, CKC_RS05720, CKC_RS05730, CKC_RS05735, CKC_RS05740, CKC_RS05745, CKC_RS05750, CKC_RS05755, CKC_RS05760, CKC_05980, CKC_RS06170 -> Mostly uncharacterized, incl. SNF2, N-terminal, and D5 N terminal like
CKC_RS05720, CKC_RS05735, CKC_RS05740, CKC_RS05745, CKC_RS05750 -> Mixed, incl. SNF2, N-terminal, and DNA polymerase A domain
CKC_RS06345, CKC_RS06350, CKC_RS06355, CKC_RS06360, CKC_05915 -> Mixed, incl. DNA replication, synthesis of RNA primer
CKC_RS06235, CKC_RS06240, CKC_01045, CKC_RS01010, CKC_RS01015, CKC_RS01020, CKC_RS01025, CKC_RS01030, CKC_RS01035, CKC_RS01040, CKC_RS01045, CKC_RS01050, CKC_RS01055, CKC_RS01060, CKC_01110, CKC_RS06115, CKC_RS01070 -> Mostly uncharacterized, incl. SNF2, N-terminal, and Protein of unknown function DUF2800
CKC_RS01025, CKC_RS01030, CKC_RS01035, CKC_RS01040, CKC_RS01045, CKC_RS01050, CKC_RS01055, CKC_RS01060, CKC_01110, CKC_RS06115 -> Mixed, incl. SNF2, N-terminal, and Protein of unknown function DUF2800
CKC_RS01025, CKC_RS01040, CKC_RS01045, CKC_RS01050, CKC_RS01055 -> Mixed, incl. SNF2, N-terminal, and Protein of unknown function DUF2800
CKC_RS06235, CKC_RS06240, CKC_01045, CKC_RS01010, CKC_RS01015, CKC_RS01020 -> Mixed, incl. Acetyltransferase activity, and Coiled coil
CKC_RS00265, CKC_RS02460, CKC_02515, CKC_RS03980, CKC_RS03985, CKC_RS05630, CKC_RS05635, CKC_RS05640, CKC_RS05645, CKC_RS05650, CKC_RS05655, CKC_RS05660, CKC_05855, CKC_RS06165, CKC_05865, CKC_05870, CKC_RS05670, CKC_RS05675, CKC_RS05680 -> Mixed, incl. Cro/C1-type helix-turn-helix domain, and NUDIX domain
CKC_RS05635, CKC_RS05640, CKC_RS05645, CKC_RS05650, CKC_RS05655, CKC_RS05660, CKC_05855, CKC_RS06165, CKC_05865, CKC_05870, CKC_RS05670, CKC_RS05675, CKC_RS05680 -> Mostly uncharacterized, incl. BRO N-terminal domain, and Cro/C1-type helix-turn-helix domain
CKC_RS05660, CKC_05855, CKC_RS06165, CKC_05865, CKC_05870, CKC_RS05670 -> Mostly uncharacterized, incl. Signal transduction
CKC_RS00265, CKC_RS02460, CKC_02515, CKC_RS03980, CKC_RS03985, CKC_RS05630 -> Mixed, incl. Cro/C1-type helix-turn-helix domain, and NUDIX domain
CKC_RS00270, CKC_RS01290, dctA, CKC_RS02220, CKC_RS02225, CKC_RS02230, CKC_RS06195, CKC_03255, CKC_RS06135, CKC_RS03180, CKC_RS05830, CKC_RS03740, CKC_RS03745, CKC_RS03750, CKC_RS03755, CKC_RS03760, CKC_RS03765, CKC_RS03770, CKC_RS03775, CKC_RS06330, CKC_RS03785, CKC_RS03790, CKC_RS03795, CKC_04040, CKC_RS03885, CKC_RS03890, CKC_RS05840, CKC_RS04210, CKC_RS04285 -> Mostly uncharacterized, incl. FtsK domain, and Collagen triple helix repeat
CKC_RS00270, CKC_RS01290, dctA, CKC_RS02220, CKC_RS02225, CKC_RS02230, CKC_RS06195, CKC_03255, CKC_RS06135, CKC_RS03180, CKC_RS03740, CKC_RS04210, CKC_RS04285 -> Mixed, incl. FtsK domain, and Collagen triple helix repeat
dctA, CKC_RS02220, CKC_RS02225, CKC_RS04210, CKC_RS04285 -> Mixed, incl. Symporter activity, and Rhamnan synthesis F
CKC_RS03745, CKC_RS03750, CKC_RS03755, CKC_RS03760, CKC_RS03765, CKC_RS03770, CKC_RS03775, CKC_RS06330, CKC_RS03785, CKC_RS03790, CKC_RS03795 -> Mostly uncharacterized, incl. Intramolecular chaperone auto-processing domain, and Acetyltransferase activity
CKC_RS03750, CKC_RS03755, CKC_RS03760, CKC_RS03765, CKC_RS03770, CKC_RS03775 -> Mostly uncharacterized, incl. Acetyltransferase activity
thiQ, thiP, thiB, CKC_RS01605, CKC_RS01610, CKC_RS01615, CKC_RS01620, CKC_RS01625, CKC_RS01895, CKC_RS02905, CKC_RS02910, ulaA -> Mixed, incl. Vitamin transport, and Iron ion transport
CKC_RS01605, CKC_RS01610, CKC_RS01615, CKC_RS01620, CKC_RS01625 -> Iron ion transport, and Cupredoxin
rpmB, rpsT, rpmG, rpmA, rplU, rpmF -> Mixed, incl. Zinc-binding ribosomal protein, and L28p-like
thiQ, thiP, thiB, CKC_RS01895, ulaA -> Vitamin transport, and Import into cell
CKC_RS00645, znuC, CKC_RS00655, CKC_RS00660, CKC_RS03520, CKC_RS03525, CKC_RS04420, CKC_RS04425, CKC_RS04430, CKC_RS04435, CKC_RS05425, CKC_RS05430, CKC_RS05435, CKC_RS05440 -> ATP-binding cassette (ABC) transporter complex, and Adhesin B
CKC_RS00645, znuC, CKC_RS00655, CKC_RS05425, CKC_RS05430, CKC_RS05435, CKC_RS05440 -> ABC transporter, BtuC-like, and Adhesin B
CKC_RS03520, CKC_RS03525, CKC_RS04420, CKC_RS04425, CKC_RS04430, CKC_RS04435 -> Amino acid ABC transporter, permease protein, 3-TM domain, and Ligand-gated channel activity
CKC_RS02710, CKC_RS02715, CKC_02785, CKC_RS02725, CKC_RS02730, CKC_RS06120 -> Uncharacterized
CKC_RS00940, CKC_RS00945, CKC_RS00950, CKC_RS00955, CKC_RS00960, CKC_RS00965, CKC_00990, CKC_RS06110, CKC_01000, CKC_01005, CKC_RS00975, CKC_RS00985 -> Mostly uncharacterized, incl. Carboxysome, and BRO N-terminal domain
